Lipoic acid metabolism - Agrobacterium rubi
KEGG pathway arui00785
Organism: Agrobacterium rubi (Prokaryotes > Bacteria > Alphaproteobacteria > Agrobacterium)
Projected from a reference pathway through KEGG orthologs, so not all of it need apply to this organism.
Class: Metabolism > Metabolism of cofactors and vitamins

Pyruvate oxidation, pyruvate => acetyl-CoA (module M00307, complete in this genome):
1) Pyruvate + Thiamin diphosphate => 2-(alpha-Hydroxyethyl)thiamine diphosphate. Pyruvate + Thiamin diphosphate <=> 2-(alpha-Hydroxyethyl)thiamine diphosphate + CO2 (R00014, EC 1.2.4.1). Catalysed by pyruvate dehydrogenase E1 component subunit alpha: pdhA (G6M88_00945); pyruvate dehydrogenase E1 component subunit beta: G6M88_00940.
2) 2-(alpha-Hydroxyethyl)thiamine diphosphate + Enzyme N6-(lipoyl)lysine <=> [Dihydrolipoyllysine-residue acetyltransferase] S-acetyldihydrolipoyllysine + Thiamin diphosphate (R03270, EC 1.2.4.1). Catalysed by pyruvate dehydrogenase E1 component subunit alpha: pdhA; pyruvate dehydrogenase E1 component subunit beta: G6M88_00940.
3) [Dihydrolipoyllysine-residue acetyltransferase] S-acetyldihydrolipoyllysine => Acetyl-CoA + Enzyme N6-(dihydrolipoyl)lysine. Acetyl-CoA + Enzyme N6-(dihydrolipoyl)lysine <=> CoA + [Dihydrolipoyllysine-residue acetyltransferase] S-acetyldihydrolipoyllysine (R02569, EC 2.3.1.12). Catalysed by pyruvate dehydrogenase E2 component (dihydrolipoyllysine-residue acetyltransferase): G6M88_00930.
- Alternative to steps 1-3: Pyruvate => Acetyl-CoA. Pyruvate + CoA + NAD+ <=> Acetyl-CoA + CO2 + NADH + H+ (R00209, EC 1.2.1.104). Catalysed by pyruvate dehydrogenase E1 component subunit alpha: pdhA; pyruvate dehydrogenase E1 component subunit beta: G6M88_00940; dihydrolipoyl dehydrogenase: lpdA (G6M88_00920), G6M88_06610; pyruvate dehydrogenase E2 component (dihydrolipoyllysine-residue acetyltransferase): G6M88_00930.
4) Enzyme N6-(dihydrolipoyl)lysine <=> Enzyme N6-(lipoyl)lysine. Enzyme N6-(dihydrolipoyl)lysine + NAD+ <=> Enzyme N6-(lipoyl)lysine + NADH + H+ (R07618, EC 1.8.1.4). Catalysed by dihydrolipoyl dehydrogenase: lpdA, G6M88_06610.

Lipoic acid biosynthesis, plants and bacteria, octanoyl-ACP => dihydrolipoyl-E2/H (module M00881, complete in this genome):
1) Octanoyl-[acp] => [Lipoyl-carrier protein E2]-N6-octanoyl-L-lysine. Octanoyl-[acp] + Lipoyl-carrier protein E2 <=> [Lipoyl-carrier protein E2]-N6-octanoyl-L-lysine + Acyl-carrier protein (R12427, EC 2.3.1.181). Catalysed by lipoyl(octanoyl) transferase: lipB (G6M88_01695).
2) [Lipoyl-carrier protein E2]-N6-octanoyl-L-lysine => Enzyme N6-(dihydrolipoyl)lysine. [Lipoyl-carrier protein E2]-N6-octanoyl-L-lysine + [Fe-S] cluster scaffold protein carrying a [4Fe-4S]2+ cluster + 2 S-Adenosyl-L-methionine + 2 Reduced [2Fe-2S] ferredoxin + 8 H+ <=> Enzyme N6-(dihydrolipoyl)lysine + [Fe-S] cluster scaffold protein + 2 Hydrogen sulfide + 4 Fe2+ + 2 L-Methionine + 2 5'-Deoxyadenosine + 2 Oxidized [2Fe-2S] ferredoxin (R12423, EC 2.8.1.8). Catalysed by lipoyl synthase: lipA (G6M88_00905).
3) From the substrate of step 1: Octanoyl-[acp] => [Glycine cleavage system H]-N6-octanoyl-L-lysine. Octanoyl-[acp] + Glycine cleavage system H <=> [Glycine cleavage system H]-N6-octanoyl-L-lysine + Acyl-carrier protein (R12428, EC 2.3.1.181). Catalysed by lipoyl(octanoyl) transferase: lipB.
4) [Glycine cleavage system H]-N6-octanoyl-L-lysine => Dihydrolipoylprotein. [Glycine cleavage system H]-N6-octanoyl-L-lysine + [Fe-S] cluster scaffold protein carrying a [4Fe-4S]2+ cluster + 2 S-Adenosyl-L-methionine + 2 Reduced [2Fe-2S] ferredoxin + 8 H+ <=> Dihydrolipoylprotein + [Fe-S] cluster scaffold protein + 2 Hydrogen sulfide + 4 Fe2+ + 2 L-Methionine + 2 5'-Deoxyadenosine + 2 Oxidized [2Fe-2S] ferredoxin (R12424, EC 2.8.1.8). Catalysed by lipoyl synthase: lipA.

Glycine cleavage system (module M00621, complete in this genome):
1) Glycine + Lipoylprotein <=> [Protein]-S8-aminomethyldihydrolipoyllysine + CO2 (R03425, EC 1.4.4.2). Catalysed by glycine cleavage system P protein (glycine dehydrogenase): gcvP (G6M88_00775).
2) [Protein]-S8-aminomethyldihydrolipoyllysine + Tetrahydrofolate <=> Dihydrolipoylprotein + 5,10-Methylenetetrahydrofolate + Ammonia (R04125, EC 2.1.2.10). Catalysed by glycine cleavage system T protein (aminomethyltransferase): gcvT (G6M88_00765).
3) Dihydrolipoylprotein <=> Lipoylprotein. Dihydrolipoylprotein + NAD+ <=> Lipoylprotein + NADH + H+ (R03815, EC 1.8.1.4). Catalysed by dihydrolipoyl dehydrogenase: lpdA, G6M88_06610.
4) From the substrate of step 2: Glycine + Tetrahydrofolate => Ammonia + 5,10-Methylenetetrahydrofolate. Glycine + Tetrahydrofolate + NAD+ <=> 5,10-Methylenetetrahydrofolate + Ammonia + CO2 + NADH + H+ (R01221, EC 1.4.1.27). Catalysed by glycine cleavage system P protein (glycine dehydrogenase): gcvP; dihydrolipoyl dehydrogenase: lpdA, G6M88_06610; glycine cleavage system T protein (aminomethyltransferase): gcvT; glycine cleavage system H protein: gcvH (G6M88_00770).

Further reactions:
- 2-Oxoglutarate + Thiamin diphosphate => 3-Carboxy-1-hydroxypropyl-ThPP. 2-Oxoglutarate + Thiamin diphosphate <=> 3-Carboxy-1-hydroxypropyl-ThPP + CO2 (R00621, EC 1.2.4.2). Catalysed by 2-oxoglutarate dehydrogenase E1 component: G6M88_06630.
- 3-Carboxy-1-hydroxypropyl-ThPP + Enzyme N6-(lipoyl)lysine <=> [Dihydrolipoyllysine-residue succinyltransferase] S-succinyldihydrolipoyllysine + Thiamin diphosphate (R03316, EC 1.2.4.2). Catalysed by 2-oxoglutarate dehydrogenase E1 component: G6M88_06630.
- [Dihydrolipoyllysine-residue succinyltransferase] S-glutaryldihydrolipoyllysine => Enzyme N6-(dihydrolipoyl)lysine + Glutaryl-CoA. Glutaryl-CoA + Enzyme N6-(dihydrolipoyl)lysine <=> CoA + [Dihydrolipoyllysine-residue succinyltransferase] S-glutaryldihydrolipoyllysine (R02571, EC 2.3.1.61). Catalysed by 2-oxoglutarate dehydrogenase E2 component (dihydrolipoamide succinyltransferase): odhB (G6M88_06625).
- [Dihydrolipoyllysine-residue succinyltransferase] S-succinyldihydrolipoyllysine => Succinyl-CoA + Enzyme N6-(dihydrolipoyl)lysine. Succinyl-CoA + Enzyme N6-(dihydrolipoyl)lysine <=> CoA + [Dihydrolipoyllysine-residue succinyltransferase] S-succinyldihydrolipoyllysine (R02570, EC 2.3.1.61). Catalysed by 2-oxoglutarate dehydrogenase E2 component (dihydrolipoamide succinyltransferase): odhB.

Modules complete in this genome:
- Glycine cleavage system (M00621)
- Pyruvate oxidation, pyruvate => acetyl-CoA (M00307)
- Lipoic acid biosynthesis, plants and bacteria, octanoyl-ACP => dihydrolipoyl-E2/H (M00881)
